EMBL GEMs Algoriphagus marinus am2: Transport
Organism: Algoriphagus marinus am2
49 reactions and 33 genes.
The model file names no subsystems; reactions are grouped by the subsystem or pathway that their identifiers have in BiGG, VMH, KEGG or MetaCyc, so a group may be only a fragment of its pathway.

reaction | equation | compartment | EC | gene rule | PMID
2 Phosphoglycolate transport inout via proton symport | H+ [extracellular space] + 2-Phosphoglycolate [extracellular space] <-> 2-Phosphoglycolate [cytosol] + H+ [cytosol] | several | - | - | -
4-hydroxy-L-threonine transport | 4-Hydroxy-L-threonine [extracellular space] <-> 4-Hydroxy-L-threonine [periplasm] | several | - | - | -
L-arabinose transport via proton symport | L-Arabinose [extracellular space] + H+ [extracellular space] <-> L-Arabinose [cytosol] + H+ [cytosol] | several | - | WP_075352325.1 | -
Calcium efflux  via ABC system | ATP [cytosol] + Calcium [cytosol] + H2O [cytosol] -> ADP [cytosol] + H+ [cytosol] + Phosphate [cytosol] + Calcium [extracellular space] | several | 3.6.3, 3.6.3.8 | WP_075351462.1 | -
Cadminum transport out via antiport | Cadmium [cytosol] + H+ [extracellular space] + Potassium [extracellular space] -> H+ [cytosol] + Potassium [cytosol] + Cadmium [extracellular space] | several | - | WP_075350781.1 | -
Cobalt (Co+2) transport via diffusion (extracellular to cytoplasm) | Co2+ [cytosol] <-> Co2+ [extracellular space] | several | - | WP_075348893.1 | -
Copper export via ATPase | ATP [cytosol] + Cu2+ [cytosol] + H2O [cytosol] -> ADP [cytosol] + H+ [cytosol] + Phosphate [cytosol] + Cu2+ [extracellular space] | several | 3.6.3.4 | WP_083639098.1 | -
Cytidine transport in via proton symport | Cytidine [extracellular space] + H+ [extracellular space] -> Cytidine [cytosol] + H+ [cytosol] | several | - | WP_075352393.1 | -
Diacetyl transport out via proton antiport | H+ [extracellular space] + Diacetyl [cytosol] -> H+ [cytosol] + Diacetyl [extracellular space] | several | - | - | -
D-alanine transport via proton symport | D-Alanine [extracellular space] + H+ [extracellular space] <-> D-Alanine [cytosol] + H+ [cytosol] | several | - | WP_075351075.1 or WP_075352081.1 | -
D-serine transport via proton symport | H+ [extracellular space] + D-Serine [extracellular space] <-> H+ [cytosol] + D-Serine [cytosol] | several | - | WP_075351075.1 | -
Iron (II) transport via ABC system | ATP [cytosol] + H2O [cytosol] + Fe2+ [extracellular space] -> ADP [cytosol] + Fe2+ [cytosol] + H+ [cytosol] + Phosphate [cytosol] | several | - | WP_075349133.1 or WP_075350746.1 | -
Iron  III  dicitrate transport via ABC system | ATP [cytosol] + H2O [cytosol] + 2 Citrate [extracellular space] + Fe3+ [extracellular space] -> ADP [cytosol] + 2 Citrate [cytosol] + Fe3+ [cytosol] + H+ [cytosol] + Phosphate [cytosol] | several | - | WP_075350329.1 | -
D-fructose transport in via proton symport (periplasm) | D-Fructose [periplasm] + H+ [periplasm] -> D-Fructose [cytosol] + H+ [cytosol] | several | - | WP_075352305.1 | -
D galactose transport in via proton symport | D-Galactose [extracellular space] + H+ [extracellular space] -> D-Galactose [cytosol] + H+ [cytosol] | several | - | WP_075352325.1 | -
Galactitol transport via PEP:Pyr PTS | Phosphoenolpyruvate [cytosol] + Galactitol [extracellular space] -> Galactitol 1-phosphate [cytosol] + Pyruvate [cytosol] | several | - | - | -
D-gluconate transport via proton symport, reversible | D-Gluconate [extracellular space] + H+ [extracellular space] <-> D-Gluconate [cytosol] + H+ [cytosol] | several | - | WP_075349010.1 | -
Glucan transport via ATP transporter | ATP [cytosol] + H2O [cytosol] + Beta-1,3/1,4-glucan (Barley, n=6, Glc beta1->3,4 Glc) [extracellular space] -> ADP [cytosol] + H+ [cytosol] + Phosphate [cytosol] + Beta-1,3/1,4-glucan (Barley, n=6, Glc beta1->3,4 Glc) [cytosol] | several | - | - | -
Glucan transport via ATP transporter | ATP [cytosol] + H2O [cytosol] + Beta-1,3/1,4-glucan (Barley, n=4, Glc beta1->3,4 Glc) [extracellular space] -> ADP [cytosol] + H+ [cytosol] + Phosphate [cytosol] + Beta-1,3/1,4-glucan (Barley, n=4, Glc beta1->3,4 Glc) [cytosol] | several | - | - | -
L glutamate transport via proton symport  reversible | L-Glutamate [extracellular space] + H+ [extracellular space] <-> L-Glutamate [cytosol] + H+ [cytosol] | several | - | WP_075350163.1 | -
Na+/glutamate symport | L-Glutamate [extracellular space] + Sodium [extracellular space] -> L-Glutamate [cytosol] + Sodium [cytosol] | several | - | WP_075350163.1 | -
Glycine betaine transport via proton symport, reversible | Glycine betaine [extracellular space] + H+ [extracellular space] <-> Glycine betaine [cytosol] + H+ [cytosol] | several | - | WP_075351325.1 | -
Glycerol transport via uniport (facilitated diffusion) | Glycerol [extracellular space] -> Glycerol [cytosol] | several | - | WP_075350231.1 | -
Hexadecanoate transport via proton symport | H+ [periplasm] + Hexadecanoate (n-C16:0) [periplasm] -> H+ [cytosol] + Hexadecanoate (n-C16:0) [cytosol] | several | - | WP_075351787.1 | -
Hexanesulfonate transport via ABC system | ATP [cytosol] + H2O [cytosol] + Hexanesulfonate [extracellular space] -> ADP [cytosol] + H+ [cytosol] + Phosphate [cytosol] + Hexanesulfonate [cytosol] | several | - | - | -
Indoleacetaldehyde transport  extracellular | Indole 3 acetaldehyde [cytosol] <-> Indole 3 acetaldehyde [extracellular space] | several | - | - | -
Inositol transport in via proton symport | H+ [extracellular space] + Myo-Inositol [extracellular space] <-> H+ [cytosol] + Myo-Inositol [cytosol] | several | - | - | -
Potassium transport via uniport (facilitated diffusion) | Potassium [extracellular space] -> Potassium [cytosol] | several | - | WP_075348819.1 | -
Malate HNa lactate antiporter | L-Lactate [cytosol] + Sodium [cytosol] + 2 H+ [extracellular space] + L-Malate [extracellular space] -> 2 H+ [cytosol] + L-Malate [cytosol] + L-Lactate [extracellular space] + Sodium [extracellular space] | several | - | WP_075351905.1 | -
Magnesium transport in/out via permease (no H+) | Magnesium [extracellular space] -> Magnesium [cytosol] | several | - | WP_075348893.1 or WP_075352331.1 | -
Manganese transport via ABC system | ATP [cytosol] + H2O [cytosol] + Mn2+ [extracellular space] -> ADP [cytosol] + H+ [cytosol] + Mn2+ [cytosol] + Phosphate [cytosol] | several | 3.6.3.35 | WP_075352658.1 and WP_075352659.1 and WP_075352660.1 and WP_075352661.1 | -
Manganese transport in via proton symport | H+ [extracellular space] + Mn2+ [extracellular space] -> H+ [cytosol] + Mn2+ [cytosol] | several | - | WP_075351001.1 | -
Ammonia ireversible transport (periplasm) | H+ [periplasm] + Ammonium [periplasm] -> H+ [cytosol] + Ammonium [cytosol] | several | - | WP_075350160.1 or WP_075350614.1 | -
Nickel transport via ABC system | ATP [cytosol] + H2O [cytosol] + Nickel [extracellular space] -> ADP [cytosol] + H+ [cytosol] + Nickel [cytosol] + Phosphate [cytosol] | several | 3.6.3.24 | - | -
O-antigen unit (O5) translocase | H+ [periplasm] + Undecaprenyl diphosphate galactose-rhamnose-mannose-abequose-acetyl [cytosol] -> H+ [cytosol] + Undecaprenyl diphosphate galactose-rhamnose-mannose-abequose-acetyl [periplasm] | several | - | - | -
O-antigen unit (O5) translocase | Undecaprenyl diphosphate galactose-rhamnose-mannose-abequose-acetyl [periplasm] -> Undecaprenyl diphosphate galactose-rhamnose-mannose-abequose-acetyl [extracellular space] | several | - | - | -
Octadecanoate transport via proton symport | H+ [periplasm] + Octadecanoate (n-C18:0) [periplasm] -> H+ [cytosol] + Octadecanoate (n-C18:0) [cytosol] | several | - | - | -
Ornithine transport in via proton symport | H+ [extracellular space] + L Ornithine [extracellular space] -> H+ [cytosol] + L Ornithine [cytosol] | several | - | WP_075348615.1 | -
Phosphate transport in/out via three Na+ symporter | 3 Sodium [extracellular space] + Phosphate [extracellular space] -> 3 Sodium [cytosol] + Phosphate [cytosol] | several | - | WP_075351455.1 | -
Inorganic diphosphatase (sodium translocation) | H2O [cytosol] + Sodium [cytosol] + Diphosphate [cytosol] -> H+ [cytosol] + 2 Phosphate [cytosol] + Sodium [extracellular space] | several | - | WP_075352176.1 | -
Sulfate transport in via proton symport | H+ [extracellular space] + Sulfate [extracellular space] -> H+ [cytosol] + Sulfate [cytosol] | several | - | WP_075349715.1 | -
Spermidine transport via ABC system | ATP [cytosol] + H2O [cytosol] + Spermidine [extracellular space] -> ADP [cytosol] + H+ [cytosol] + Phosphate [cytosol] + Spermidine [cytosol] | several | 3.6.3.31 | - | -
Sulfur diffusion | Sulfur [extracellular space] <-> Sulfur [cytosol] | several | - | none (spontaneous) | -
Tartrate/succinate antiporter | Succinate [cytosol] + L-tartrate [extracellular space] <-> L-tartrate [cytosol] + Succinate [extracellular space] | several | - | WP_075351232.1 | -
Thymidine transport in via proton symport | H+ [extracellular space] + Thymidine [extracellular space] -> H+ [cytosol] + Thymidine [cytosol] | several | - | WP_075352393.1 | -
Tetradecanoate transport via proton symport | H+ [periplasm] + Tetradecanoate (n-C14:0) [periplasm] -> H+ [cytosol] + Tetradecanoate (n-C14:0) [cytosol] | several | - | WP_075351620.1 | -
Oligo-xylan ABC transport | ATP [cytosol] + H2O [cytosol] + Xylan (4 backbone units, 1 glcur side chain) [extracellular space] -> ADP [cytosol] + H+ [cytosol] + Phosphate [cytosol] + Xylan (4 backbone units, 1 glcur side chain) [cytosol] | several | - | - | -
D-xylose transport in via proton symport | H+ [extracellular space] + D-Xylose [extracellular space] -> H+ [cytosol] + D-Xylose [cytosol] | several | - | WP_075352305.1 or WP_075352325.1 | -
Zinc transport out via antiport | Zinc [cytosol] + H+ [extracellular space] + Potassium [extracellular space] -> H+ [cytosol] + Potassium [cytosol] + Zinc [extracellular space] | several | - | WP_075350781.1 | -